Organism: Zalophus californianus. Proteins placed by automatic annotation (unreviewed entries).

Member: [heparan sulfate]-glucosamine N-sulfotransferase (EC 2.8.2.8). Genes: NDST1 (A0A6J2DW67)
  alpha-D-glucosaminyl-[heparan sulfate](n) + 3'-phosphoadenylyl sulfate = N-sulfo-alpha-D-glucosaminyl-[heparan sulfate](n) + adenosine 3',5'-bisphosphate + 2 H(+) [RHEA:21980]
Member: protein xylosyltransferase (EC 2.4.2.26). Genes: XYLT2 (A0A6J2AXR5), XYLT1 (A0A6J2EJF8)
  L-seryl-[protein] + UDP-alpha-D-xylose = 3-O-(beta-D-xylosyl)-L-seryl-[protein] + UDP + H(+) [RHEA:50192]
Other members. Genes: NDST2 (A0A6J2CPU0), NDST3 (A0A6J2DC17), LOC113924712 (A0A6J2DIN9)

Pathway: heparan sulfate biosynthesis (glycan metabolism) in Zalophus californianus.
